Organism: Punica granatum
Source: MapMan bin assignment (PLAZA 5.0)

Genes assigned to this bin (2):
- PGR119G0247
- PGR119G0324

MapMan bin: Protein modification > phosphorylation > CMGC protein kinase superfamily > CDK protein kinase families > protein kinase (CDKC)
Identifier: 18.4.3.1.3
Parent bin: Protein modification > phosphorylation > CMGC protein kinase superfamily > CDK protein kinase families
